# protein > folding > chaperones and co-chaperones > co-chaperones;stress > abiotic

Organism: Chlamydomonas reinhardtii
Source: MapMan bin assignment (MapMan 3, JGI v5.5)

protein > folding > chaperones and co-chaperones > co-chaperones;stress > abiotic > heat (1):
- CHLRE_03g152750v5 (uncharacterized protein)

Parent bin: protein > folding > chaperones and co-chaperones > co-chaperones;stress
Child terms with annotated genes: protein > folding > chaperones and co-chaperones > co-chaperones;stress > abiotic > heat (1)
